Organism: Pelagibacterium halotolerans B2. Proteins placed by automatic annotation (unreviewed entries).

Sub-pathway: L-histidine from 5-phospho-alpha-D-ribose 1-diphosphate
Step 1 of 9: ATP phosphoribosyltransferase (EC 2.4.2.17). Genes: KKY_455 (G4RAD7)
  1-(5-phospho-beta-D-ribosyl)-ATP + diphosphate = 5-phospho-alpha-D-ribose 1-diphosphate + ATP [RHEA:18473]
Step 2 of 9: phosphoribosyl-ATP diphosphatase (EC 3.6.1.31). Genes: hisE (KKY_3352, G4R7S9)
  1-(5-phospho-beta-D-ribosyl)-ATP + H2O = 1-(5-phospho-beta-D-ribosyl)-5'-AMP + diphosphate + H(+) [RHEA:22828]
Step 3 of 9: phosphoribosyl-AMP cyclohydrolase (EC 3.5.4.19); phosphoribosyl-ATP diphosphatase (EC 3.6.1.31). Genes: hisI (KKY_1761, G4RDH2)
  1-(5-phospho-beta-D-ribosyl)-5'-AMP + H2O = 1-(5-phospho-beta-D-ribosyl)-5-[(5-phospho-beta-D-ribosylamino)methylideneamino]imidazole-4-carboxamide [RHEA:20049]
  1-(5-phospho-beta-D-ribosyl)-ATP + H2O = 1-(5-phospho-beta-D-ribosyl)-5'-AMP + diphosphate + H(+) [RHEA:22828]
Step 4 of 9: 1-(5-phosphoribosyl)-5-[(5-phosphoribosylamino)methylideneamino]imidazole-4-carboxamide isomerase (EC 5.3.1.16). Genes: hisA (KKY_3349, G4R7S6)
  1-(5-phospho-beta-D-ribosyl)-5-[(5-phospho-beta-D-ribosylamino)methylideneamino]imidazole-4-carboxamide = 5-[(5-phospho-1-deoxy-D-ribulos-1-ylimino)methylamino]-1-(5-phospho-beta-D-ribosyl)imidazole-4-carboxamide [RHEA:15469]
Step 5 of 9: imidazole glycerol-phosphate synthase (EC 4.3.2.10). Genes: hisF (KKY_3351, G4R7S8)
  5-[(5-phospho-1-deoxy-D-ribulos-1-ylimino)methylamino]-1-(5-phospho-beta-D-ribosyl)imidazole-4-carboxamide + L-glutamine = D-erythro-1-(imidazol-4-yl)glycerol 3-phosphate + 5-amino-1-(5-phospho-beta-D-ribosyl)imidazole-4-carboxamide + L-glutamate + H(+) [RHEA:24793]
Step 5 of 9: imidazole glycerol-phosphate synthase (EC 4.3.2.10); glutaminase (EC 3.5.1.2). Genes: hisH (KKY_3348, G4R7S5)
  5-[(5-phospho-1-deoxy-D-ribulos-1-ylimino)methylamino]-1-(5-phospho-beta-D-ribosyl)imidazole-4-carboxamide + L-glutamine = D-erythro-1-(imidazol-4-yl)glycerol 3-phosphate + 5-amino-1-(5-phospho-beta-D-ribosyl)imidazole-4-carboxamide + L-glutamate + H(+) [RHEA:24793]
  L-glutamine + H2O = L-glutamate + NH4(+) [RHEA:15889]
Step 6 of 9: imidazoleglycerol-phosphate dehydratase (EC 4.2.1.19). Genes: hisB (KKY_3346, G4R7S3)
  D-erythro-1-(imidazol-4-yl)glycerol 3-phosphate = 3-(imidazol-4-yl)-2-oxopropyl phosphate + H2O [RHEA:11040]
Step 7 of 9: histidinol-phosphate transaminase (EC 2.6.1.9). Genes: hisC (KKY_2953, G4RF15)
  L-histidinol phosphate + 2-oxoglutarate = 3-(imidazol-4-yl)-2-oxopropyl phosphate + L-glutamate [RHEA:23744]
Step 8 of 9: histidinol-phosphatase (EC 3.1.3.15). Genes: KKY_2707 (G4RC90)
  L-histidinol phosphate + H2O = L-histidinol + phosphate [RHEA:14465]
Step 9 of 9: histidinol dehydrogenase (EC 1.1.1.23). Genes: hisD (KKY_401, G4R9M1)
  L-histidinol + 2 NAD(+) + H2O = L-histidine + 2 NADH + 3 H(+) [RHEA:20641]

Pathway: L-histidine biosynthesis (amino-acid biosynthesis) in Pelagibacterium halotolerans B2.
